A KEGG organism pathway
Organism: Oceanobacillus kimchii (Prokaryotes > Bacteria > Bacilli > Oceanobacillus)
Projected from a reference pathway through KEGG orthologs, so not all of it need apply to this organism.
Only part of this genome's gene assignments is listed here.

Reaction sequence 1:
1) Uracil <=> 5,6-Dihydrouracil. 5,6-Dihydrouracil + NAD+ <=> Uracil + NADH + H+ (R00977, EC 1.3.1.1). Catalysed by dihydropyrimidine dehydrogenase (NAD+) subunit PreA: preA (ACN6MR_14335).
2) 5,6-Dihydrouracil => 3-Ureidopropionate. 5,6-Dihydrouracil + H2O <=> 3-Ureidopropionate (R02269, EC 3.5.2.2). Catalysed by dihydropyrimidinase: hydA (ACN6MR_14330).
3) 3-Ureidopropionate => beta-Alanine. 3-Ureidopropionate + H2O <=> beta-Alanine + CO2 + Ammonia (R00905, EC 3.5.1.6). Catalysed by beta-ureidopropionase / N-carbamoyl-L-amino-acid hydrolase: ACN6MR_14315.
4) New starting compound: Thymine => (R)-5,6-Dihydrothymine. (R)-5,6-Dihydrothymine + NAD+ <=> Thymine + NADH + H+ (R11026, EC 1.3.1.1). Catalysed by dihydropyrimidine dehydrogenase (NAD+) subunit PreA: preA.
5) (R)-5,6-Dihydrothymine => (R)-3-Ureidoisobutyrate. (R)-5,6-Dihydrothymine + H2O <=> (R)-3-Ureidoisobutyrate (R03055, EC 3.5.2.2). Catalysed by dihydropyrimidinase: hydA.
6) (R)-3-Ureidoisobutyrate => (R)-3-Amino-2-methylpropanoate. (R)-3-Ureidoisobutyrate + H2O <=> (R)-3-Amino-2-methylpropanoate + CO2 + Ammonia (R04666, EC 3.5.1.6). Catalysed by beta-ureidopropionase / N-carbamoyl-L-amino-acid hydrolase: ACN6MR_14315.

Reaction sequence 2 (genes listed for only part of it):
1) L-Valine <=> 3-Methyl-2-oxobutanoic acid. Reaction R01214.
2) 3-Methyl-2-oxobutanoic acid => 2-Dehydropantoate. 5,10-Methylenetetrahydrofolate + 3-Methyl-2-oxobutanoic acid + H2O <=> Tetrahydrofolate + 2-Dehydropantoate (R01226, EC 2.1.2.11). Catalysed by 3-methyl-2-oxobutanoate hydroxymethyltransferase: panB (ACN6MR_16940).
3) 2-Dehydropantoate <=> (R)-Pantoate. Reaction R02472.
4) New starting compound: L-Aspartate => beta-Alanine. L-Aspartate <=> beta-Alanine + CO2 (R00489, EC 4.1.1.11). Catalysed by aspartate 1-decarboxylase: panD (ACN6MR_08805).
5) (R)-Pantoate + beta-Alanine => Pantothenate. ATP + (R)-Pantoate + beta-Alanine <=> AMP + Diphosphate + Pantothenate (R02473, EC 6.3.2.1). Catalysed by pantoate--beta-alanine ligase: panC (ACN6MR_16945).

Further reactions:
* Pantetheine 4'-phosphate <=> Dephospho-CoA. ATP + Pantetheine 4'-phosphate <=> Diphosphate + Dephospho-CoA (R03035, EC 2.7.7.3). Catalysed by pantetheine-phosphate adenylyltransferase: coaD (ACN6MR_07180).
* Pantothenate => D-4'-Phosphopantothenate. ATP + Pantothenate <=> ADP + D-4'-Phosphopantothenate (R03018, EC 2.7.1.33). Catalysed by type II pantothenate kinase: coaW (ACN6MR_13705).
* CoA + Apo-[acyl-carrier protein] => Acyl-carrier protein + Adenosine 3',5'-bisphosphate. CoA + Apo-[acyl-carrier protein] <=> Adenosine 3',5'-bisphosphate + Acyl-carrier protein (R01625, EC 2.7.8.7). Catalysed by holo-[acyl-carrier protein] synthase: acpS (ACN6MR_02250).
* Pyruvate => (S)-2-Acetolactate. (S)-2-Acetolactate + CO2 <=> 2 Pyruvate (R00226, EC 2.2.1.6). Catalysed by acetolactate synthase I/III small subunit: ilvN (ACN6MR_13465).
* (S)-2-Acetolactate => (R)-2,3-Dihydroxy-3-methylbutanoate. (R)-2,3-Dihydroxy-3-methylbutanoate + NADP+ <=> (S)-2-Acetolactate + NADPH + H+ (R04439, EC 1.1.1.86). Catalysed by ketol-acid reductoisomerase: ilvC (ACN6MR_13460).
* (R)-2,3-Dihydroxy-3-methylbutanoate => 3-Methyl-2-oxobutanoic acid. (R)-2,3-Dihydroxy-3-methylbutanoate <=> 3-Methyl-2-oxobutanoic acid + H2O (R04441, EC 4.2.1.9). Catalysed by dihydroxy-acid dehydratase: ilvD (ACN6MR_13475).
* Pantetheine => Pantetheine 4'-phosphate. ATP + Pantetheine <=> ADP + Pantetheine 4'-phosphate (R02971, EC 2.7.1.33). Catalysed by type II pantothenate kinase: coaW.
* N-((R)-Pantothenoyl)-L-cysteine => (R)-4'-Phosphopantothenoyl-L-cysteine. ATP + N-((R)-Pantothenoyl)-L-cysteine <=> ADP + (R)-4'-Phosphopantothenoyl-L-cysteine (R04391, EC 2.7.1.33). Catalysed by type II pantothenate kinase: coaW.

Name of this pathway: Pantothenate and CoA biosynthesis - Oceanobacillus kimchii
KEGG pathway okm00770
Class: Metabolism > Metabolism of cofactors and vitamins

Modules complete in this genome:
* Valine/isoleucine biosynthesis, pyruvate => valine / 2-oxobutanoate => isoleucine (M00019)
* Coenzyme A biosynthesis, pantothenate => CoA (M00120)
